A KEGG organism pathway
Organism: Turicibacter faecis (Prokaryotes > Bacteria > other Bacillota > Turicibacter)
Genes are placed on KEGG's reference pathway by orthology. The organism may not use every step.
Only part of this genome's gene assignments is listed here.

Reactions
L-Asparagine => L-Aspartate. L-Asparagine + H2O <=> L-Aspartate + Ammonia (R00485, EC 3.5.1.1). Catalysed by L-asparaginase: ansA (T23_10840).
Dhurrin => (S)-4-Hydroxymandelonitrile. Dhurrin + H2O <=> (S)-4-Hydroxymandelonitrile + beta-D-Glucose (R10035, EC 3.2.1.21). Catalysed by beta-glucosidase: T23_01610.
Glycine <=> L-Serine. 5,10-Methylenetetrahydrofolate + Glycine + H2O <=> Tetrahydrofolate + L-Serine (R00945, EC 2.1.2.1). Catalysed by glycine hydroxymethyltransferase: glyA (T23_00110).
Prunasin => Mandelonitrile. Prunasin + H2O <=> Mandelonitrile + D-Glucose (R02558, EC 3.2.1.21). Catalysed by beta-glucosidase: T23_01610.
Amygdalin => Prunasin. Prunasin + D-Glucose <=> Amygdalin + H2O (R02985, EC 3.2.1.21). Catalysed by beta-glucosidase: T23_01610.
Lotaustralin => (2R)-2-Hydroxy-2-methylbutanenitrile. Lotaustralin + H2O <=> (2R)-2-Hydroxy-2-methylbutanenitrile + beta-D-Glucose (R10039, EC 3.2.1.21). Catalysed by beta-glucosidase: T23_01610.
Linamarin => Acetone cyanohydrin. Linamarin + H2O <=> Acetone cyanohydrin + beta-D-Glucose (R10040, EC 3.2.1.21). Catalysed by beta-glucosidase: T23_01610.

Name of this pathway: Cyanoamino acid metabolism - Turicibacter faecis
KEGG pathway tfc00460
Class: Metabolism > Metabolism of other amino acids
